Pathway: Pyruvate metabolism - Mammaliicoccus vitulinus
KEGG pathway mvt00620
Organism: Mammaliicoccus vitulinus (Prokaryotes > Bacteria > Bacilli > Mammaliicoccus)
Derived from the reference map by orthology, which does not show that the pathway is active here.
Class: Metabolism > Carbohydrate metabolism

[Pyruvate oxidation, pyruvate => acetyl-CoA (module M00307, complete in this genome)]
(1) Pyruvate + Thiamin diphosphate => 2-(alpha-Hydroxyethyl)thiamine diphosphate. Pyruvate + Thiamin diphosphate <=> 2-(alpha-Hydroxyethyl)thiamine diphosphate + CO2 (R00014, EC 1.2.4.1). Catalysed by pyruvate dehydrogenase E1 component subunit alpha: pdhA (I6J10_02640); pyruvate dehydrogenase E1 component subunit beta: I6J10_02645.
(2) 2-(alpha-Hydroxyethyl)thiamine diphosphate + Enzyme N6-(lipoyl)lysine <=> [Dihydrolipoyllysine-residue acetyltransferase] S-acetyldihydrolipoyllysine + Thiamin diphosphate (R03270, EC 1.2.4.1). Catalysed by pyruvate dehydrogenase E1 component subunit alpha: pdhA; pyruvate dehydrogenase E1 component subunit beta: I6J10_02645.
(3) [Dihydrolipoyllysine-residue acetyltransferase] S-acetyldihydrolipoyllysine <=> Acetyl-CoA + Enzyme N6-(dihydrolipoyl)lysine. Acetyl-CoA + Enzyme N6-(dihydrolipoyl)lysine <=> CoA + [Dihydrolipoyllysine-residue acetyltransferase] S-acetyldihydrolipoyllysine (R02569, EC 2.3.1.12). Catalysed by pyruvate dehydrogenase E2 component (dihydrolipoyllysine-residue acetyltransferase): I6J10_02650.
  Alternative to steps 1-3: Pyruvate => Acetyl-CoA. Pyruvate + CoA + NAD+ <=> Acetyl-CoA + CO2 + NADH + H+ (R00209, EC 1.2.1.104). Catalysed by pyruvate dehydrogenase E1 component subunit alpha: pdhA; pyruvate dehydrogenase E1 component subunit beta: I6J10_02645; dihydrolipoyl dehydrogenase: lpdA (I6J10_02655), lpdA (I6J10_05010); pyruvate dehydrogenase E2 component (dihydrolipoyllysine-residue acetyltransferase): I6J10_02650. Alternatively: 2 Reduced ferredoxin + Acetyl-CoA + CO2 + 2 H+ <=> 2 Oxidized ferredoxin + Pyruvate + CoA (R01196, EC 1.2.7.11). Catalysed by 2-oxoglutarate/2-oxoacid ferredoxin oxidoreductase subunit alpha: I6J10_03840; 2-oxoglutarate/2-oxoacid ferredoxin oxidoreductase subunit beta: I6J10_03845.
(4) Enzyme N6-(dihydrolipoyl)lysine <=> Enzyme N6-(lipoyl)lysine. Enzyme N6-(dihydrolipoyl)lysine + NAD+ <=> Enzyme N6-(lipoyl)lysine + NADH + H+ (R07618, EC 1.8.1.4). Catalysed by dihydrolipoyl dehydrogenase: lpdA.

[Phosphate acetyltransferase-acetate kinase pathway, acetyl-CoA => acetate (module M00579, complete in this genome)]
(1) Acetyl-CoA <=> Acetyl phosphate. Acetyl-CoA + Orthophosphate <=> CoA + Acetyl phosphate (R00230, EC 2.3.1.8). Catalysed by phosphate acetyltransferase: pta (I6J10_12145).
(2) Acetyl phosphate <=> Acetate. ATP + Acetate <=> ADP + Acetyl phosphate (R00315, EC 2.7.2.1). Catalysed by acetate kinase: I6J10_06050.

[Further reactions]
  Oxaloacetate <=> (S)-Malate. (S)-Malate + NAD+ <=> Oxaloacetate + NADH + H+ (R00342, EC 1.1.1.37). Catalysed by malate dehydrogenase: mdh (I6J10_05955).
  Phosphoenolpyruvate => Pyruvate. ATP + Pyruvate <=> ADP + Phosphoenolpyruvate (R00200, EC 2.7.1.40). Catalysed by pyruvate kinase: pyk (I6J10_05975).
  Pyruvate => Acetyl phosphate. Pyruvate + Orthophosphate + Oxygen <=> Acetyl phosphate + Hydrogen peroxide + CO2 (R00207, EC 1.2.3.3). Catalysed by pyruvate oxidase: I6J10_07055.
  Acetyl phosphate => Acetate. Acetyl phosphate + H2O <=> Acetate + Orthophosphate (R00317, EC 3.6.1.7). Catalysed by acylphosphatase: I6J10_04460.
  Acetate <=> Acetyl adenylate. ATP + Acetate <=> Diphosphate + Acetyl adenylate (R00316, EC 6.2.1.1). Catalysed by acetyl-CoA synthetase: acsA (I6J10_06170), I6J10_10325.
  Acetyl adenylate <=> Acetyl-CoA. Acetyl adenylate + CoA <=> AMP + Acetyl-CoA (R00236, EC 6.2.1.1). Catalysed by acetyl-CoA synthetase: acsA, I6J10_10325.
  Acetyl-CoA => Acetoacetyl-CoA. 2 Acetyl-CoA <=> CoA + Acetoacetyl-CoA (R00238, EC 2.3.1.9). Catalysed by acetyl-CoA C-acetyltransferase: I6J10_02300, I6J10_10570.
  (S)-Malate <=> Pyruvate. (S)-Malate + NAD+ <=> Pyruvate + CO2 + NADH + H+ (R00214, EC 1.1.1.38). Catalysed by malate dehydrogenase (oxaloacetate-decarboxylating): I6J10_06000, I6J10_10660.
  Pyruvate => Oxaloacetate. ATP + Pyruvate + HCO3- <=> ADP + Orthophosphate + Oxaloacetate (R00344, EC 6.4.1.1). Catalysed by pyruvate carboxylase: I6J10_02745.
  Acetyl-CoA => Malonyl-CoA. ATP + Acetyl-CoA + HCO3- <=> ADP + Orthophosphate + Malonyl-CoA (R00742, EC 6.4.1.2). Catalysed by acetyl-CoA carboxylase, biotin carboxylase subunit: accC (I6J10_05080), accC (I6J10_05520); acetyl-CoA carboxylase carboxyl transferase subunit alpha: I6J10_05985; acetyl-CoA carboxylase carboxyl transferase subunit beta: I6J10_05990; acetyl-CoA carboxylase biotin carboxyl carrier protein: accB (I6J10_05085), I6J10_05525.
  Acetyl-CoA <=> Acetate. Acetyl-CoA + Propanoate <=> Acetate + Propanoyl-CoA (R00928, EC 2.8.3.1). Catalysed by propionate CoA-transferase: I6J10_10350.
  Acetyl-CoA => alpha-Isopropylmalate. alpha-Isopropylmalate + CoA <=> Acetyl-CoA + 3-Methyl-2-oxobutanoic acid + H2O (R01213, EC 2.3.3.13). Catalysed by 2-isopropylmalate synthase: I6J10_07650.
  (R)-Lactate <=> Pyruvate. (R)-Lactate + NAD+ <=> Pyruvate + NADH + H+ (R00704, EC 1.1.1.28). Catalysed by D-lactate dehydrogenase: I6J10_06795.
  Oxaloacetate <=> Phosphoenolpyruvate. ATP + Oxaloacetate <=> ADP + Phosphoenolpyruvate + CO2 (R00341, EC 4.1.1.49). Catalysed by phosphoenolpyruvate carboxykinase (ATP): pckA (I6J10_06520).
  Phosphoenolpyruvate => Pyruvate. Nucleoside triphosphate + Pyruvate <=> NDP + Phosphoenolpyruvate (R02320, EC 2.7.1.40). Catalysed by pyruvate kinase: pyk.
  (S)-Malate <=> Fumarate. (S)-Malate <=> Fumarate + H2O (R01082, EC 4.2.1.2). Catalysed by fumarate hydratase, class II: fumC (I6J10_06735).
  (S)-Malate <=> Oxaloacetate. (S)-Malate + FAD <=> Oxaloacetate + FADH2 (R01257, EC 1.1.5.4). Catalysed by malate dehydrogenase (quinone): mqo (I6J10_04245), mqo (I6J10_10355).
  (S)-Lactate <=> Pyruvate. (S)-Lactate + NAD+ <=> Pyruvate + NADH + H+ (R00703, EC 1.1.1.27). Catalysed by L-lactate dehydrogenase: I6J10_09425.
  Ethanol <=> Acetaldehyde. Ethanol + NADP+ <=> Acetaldehyde + NADPH + H+ (R00746, EC 1.1.1.2). Catalysed by alcohol dehydrogenase (NADP+): I6J10_10745.
  Acetaldehyde <=> Acetate. Acetaldehyde + NAD+ + H2O <=> Acetate + NADH + H+ (R00710, EC 1.2.1.3). Catalysed by aldehyde dehydrogenase (NAD+): I6J10_07965.
  Acetaldehyde <=> Acetate. Acetaldehyde + NADP+ + H2O <=> Acetate + NADPH + H+ (R00711, EC 1.2.1.-). Catalysed by aldehyde dehydrogenase: I6J10_00780.
  (R)-S-Lactoylglutathione => (R)-Lactate. (R)-S-Lactoylglutathione + H2O <=> Glutathione + (R)-Lactate (R01736, EC 3.1.2.6). Catalysed by hydroxyacylglutathione hydrolase: I6J10_05175, cstB (I6J10_10810).

[Modules complete in this genome]
  Phosphate acetyltransferase-acetate kinase pathway, acetyl-CoA => acetate (M00579)
  Pyruvate oxidation, pyruvate => acetyl-CoA (M00307)
